Clusters of the STRING functional association network
Organism: Yersinia pestis CO92

De novo UMP biosynthetic process: b0032, b0033, pyrD, b1062, pyrB, pyrI
Mixed, incl. UMP salvage, and Pyrimidine nucleoside metabolic process: yrfG, cdd, b2066, tmk, tdk, yfbR, upp, ppnP, cpdB, udp
Nucleobase-containing compound kinase activity, and Uridine phosphorylase activity: yrfG, tmk, tdk, yfbR, ppnP
UMP salvage, and Calcineurin-like phosphoesterase: cdd, b2066, upp, cpdB, udp
Mixed, incl. Oxidoreductase activity, acting on CH or CH2 groups, disulfide as acceptor, and Pyrimidine nucleoside triphosphate biosynthetic process: spoT, gmk, pyrH, ftsB, dnaF, b2065, nrdF, nrdE, nrdI, nrdH, ndk, adk, pyrG, mazG, YPO3379, relA, nrdD, nrdG
Ribonucleoside-diphosphate reductase activity, and Nucleobase-containing compound kinase activity: spoT, gmk, pyrH, ftsB, dnaF, nrdF, nrdE, nrdI, nrdH, ndk, adk
Ribonucleoside-diphosphate reductase activity, and Nucleoside monophosphate kinase activity: spoT, gmk, ftsB, dnaF, adk
Mixed, incl. Pyrimidine nucleoside triphosphate biosynthetic process, and Region found in RelA / SpoT proteins: b2065, pyrG, mazG, YPO3379, relA, nrdD, nrdG
Mixed, incl. 5-nucleotidase activity, and Ribosomal RNA adenine dimethylase: appR, nlpD, pcm, surE, truD
Vitamin metabolic process, and Coenzyme A biosynthesis: ttk, dnaS, dfp, fpg, coaD, kbl, tdh, bioH, b0025, folA, folB, htrP, thyA, bioA, bioB, bioF, bioC, bioD, ltaA, folE, ribA, bioD-2, pdxY, pdxH, ribC, dedC, acpS, pdxJ, apbA, ribE, ribD, acpH, folK, panB, panC, panD, coaE, dhpS, coaA, fadI, yigB
Vitamin biosynthetic process, and L-threonine catabolic process to glycine: kbl, tdh, bioH, b0025, folA, folB, htrP, thyA, bioA, bioB, bioF, bioC, bioD, ltaA, folE, ribA, bioD-2, ribC, dedC, apbA, ribE, ribD, folK, panB, panC, panD, dhpS, fadI, yigB
Cellular modified amino acid biosynthetic process, and Riboflavin metabolic process: b0025, folA, folB, htrP, thyA, folE, ribA, ribC, dedC, apbA, ribE, ribD, folK, panB, panC, panD, dhpS, fadI, yigB
Tetrahydrofolate biosynthetic process: folA, folB, thyA, folE, dedC, folK, dhpS
Riboflavin metabolic process: htrP, ribA, ribC, ribE, ribD
Biotin biosynthesis, and L-threonine catabolic process to glycine: kbl, tdh, bioH, bioA, bioB, bioF, bioC, bioD, ltaA, bioD-2
Biotin biosynthesis: bioA, bioB, bioF, bioD, bioD-2
Coenzyme A metabolic process, and dUTPase: ttk, dnaS, dfp, fpg, coaD, coaE
Nicotinate and nicotinamide metabolism: b4390, nadK, nadA, pnuC, YPO_RS07055, pncB, cobB, nam, nudG, yjjG, pntB, pntA, nadD, nadB, adgA, pncC, nadC, nudC, sth
Nicotinate and nicotinamide metabolism: b4390, nadK, YPO_RS07055, pncB, cobB, nam, yjjG, pntB, pntA, nadD, adgA, pncC, nudC, sth
Nicotinamide-nucleotide adenylyltransferase activity, and NAD synthase: b4390, nadK, cobB, nadD, adgA
Nicotinate and nicotinamide metabolism: YPO_RS07055, pncB, nam, yjjG, pncC, nudC
Mixed, incl. Regulation of cell shape, and Cell division site: menG, ftsN, cytR, b3396, mraZ, rsmH, ftsL, ftsI, murE, mra, mraY, murD, ftsW, murG, murC, ddl, ftsQ, divA, ftsZ, YPO_RS04760, pbpG, dacC, dacA, rlpA, mrdB, mrdA, yfgA, zipA, b0149, dacB, mpl, lpoA, mtgA, elb2, YPO3554, murA, envB, mreC, mreD, yhdE, cafA, yhdP, nit1, tldD, pmbA, murB, tnp-62, ftsS, ftsE, YPO3815, rsmD
Regulation of cell shape, and Cell division site: menG, ftsN, cytR, b3396, mraZ, rsmH, ftsL, ftsI, murE, mra, mraY, murD, ftsW, murG, murC, ddl, ftsQ, divA, ftsZ, YPO_RS04760, pbpG, dacC, dacA, rlpA, mrdB, mrdA, yfgA, zipA, b0149, dacB, mpl, lpoA, mtgA, elb2, YPO3554, murA, envB, mreC, mreD, yhdE, cafA, yhdP, nit1, tldD, pmbA, murB
Regulation of cell shape, and Cell division site: b3396, mraZ, rsmH, ftsL, ftsI, murE, mra, mraY, murD, ftsW, murG, murC, ddl, ftsQ, divA, ftsZ, YPO_RS04760, pbpG, dacC, dacA, rlpA, mrdB, mrdA, yfgA, zipA, b0149, dacB, mpl, lpoA, murA, envB, mreC, mreD, yhdE, cafA, yhdP, nit1, tldD, pmbA, murB
Regulation of cell shape, and Cell division site: b3396, mraZ, rsmH, ftsL, ftsI, murE, mra, mraY, murD, ftsW, murG, murC, ddl, ftsQ, divA, ftsZ, YPO_RS04760, pbpG, dacC, dacA, rlpA, mrdB, mrdA, yfgA, zipA, b0149, dacB, mpl, lpoA, murA, envB, murB
Cell wall biogenesis/degradation, and Cell division site: mraZ, rsmH, ftsL, ftsI, murE, mra, mraY, murD, ftsW, murG, murC, ddl, ftsQ, divA, ftsZ, rlpA, mrdB, mrdA, zipA, mpl, murA, murB
Peptidoglycan synthesis, and MraW methylase family: mraZ, rsmH, ftsL, ftsI, murE, mra, mraY, murD, ftsW, murG, murC, ddl, ftsQ, mpl, murA, murB
Peptidoglycan synthesis: ftsL, ftsI, murE, mra, mraY, murD, ftsW, murG, murC, ddl, ftsQ
Mur ligase middle domain, and Glycosyl transferase family 4: murE, mra, mraY, murD, murG
Serine-type D-Ala-D-Ala carboxypeptidase activity: b3396, dacC, dacA, b0149, dacB, lpoA
Mixed, incl. Maf-like protein, and Ribonuclease E/G family: mreC, mreD, yhdE, cafA, yhdP, nit1
Mixed, incl. Transposase IS200 like, and rRNA (guanine-N2-)-methyltransferase activity: tnp-62, ftsS, ftsE, YPO3815, rsmD
Mixed, incl. Multi-copper polyphenol oxidoreductase laccase, and HemN C-terminal domain: YPO_RS05645, yggT, yggU, YPO_RS05665, hemW, pgeF, yfiH
Mixed, incl. Tricarboxylic acid cycle, and Fatty acid degradation: actP, YPO_RS02265, acs, b4051, b4151, b4152, b4153, b4154, aidB, gltA, cybA, sdhD, sdhA, sdhB, b0728, sucD, YPO_RS07435, pfl, aspC, yccX, YPO_RS08280, YPO_RS08285, icd, YPO_RS09255, ripA, ripB, ripC, adhE, acn, fumC, ack, pta, YPO_RS13845, fadI-2, faoA, yafH, fumA, acnB, mdh, yhdH, aceK, aceA, aceB, fadB, fadA
Citrate cycle (TCA cycle), and Fatty acid degradation: acs, b4051, b4151, b4152, b4153, b4154, aidB, gltA, cybA, sdhD, sdhA, sdhB, b0728, sucD, YPO_RS07435, pfl, aspC, yccX, YPO_RS08280, YPO_RS08285, icd, YPO_RS09255, ripA, ripB, ripC, adhE, acn, fumC, ack, pta, YPO_RS13845, fadI-2, faoA, yafH, fumA, acnB, mdh, yhdH, fadB, fadA
Mixed, incl. Fatty acid degradation, and Acetate metabolic process: acs, aidB, pfl, yccX, YPO_RS08280, YPO_RS08285, ripA, ripB, ripC, adhE, ack, pta, YPO_RS13845, fadI-2, faoA, yafH, yhdH, fadB, fadA
Mixed, incl. Lipid oxidation, and Acetate metabolic process: acs, aidB, pfl, YPO_RS08280, YPO_RS08285, ripA, adhE, YPO_RS13845, fadI-2, faoA, yafH, yhdH, fadB, fadA
Lipid oxidation: fadI-2, faoA, yafH, fadB, fadA
Mixed, incl. Acetate metabolic process, and Carbon utilization: acs, pfl, ripA, adhE, YPO_RS13845, yhdH
Citrate cycle (TCA cycle): b4151, b4152, b4153, b4154, gltA, cybA, sdhD, sdhA, sdhB, b0728, sucD, YPO_RS07435, aspC, icd, acn, fumC, fumA, acnB, mdh
